Organism: Nannospalax galili. Proteins placed by automatic annotation (unreviewed entries).

Sub-pathway: phosphatidylglycerol from CDP-diacylglycerol
Step 1 of 2: CDP-diacylglycerol--glycerol-3-phosphate 1-phosphatidyltransferase (EC 2.7.8.5). Genes: Pgs1 (A0A8C6QNQ7)
  a CDP-1,2-diacyl-sn-glycerol + sn-glycerol 3-phosphate = a 1,2-diacyl-sn-glycero-3-phospho-(1'-sn-glycero-3'-phosphate) + CMP + H(+) [RHEA:12593]

Pathway: phosphatidylglycerol biosynthesis (phospholipid metabolism) in Nannospalax galili.
